Pathway: AMPK signaling pathway - Marmota marmota marmota (Alpine marmot)
KEGG pathway mmma04152
Organism: Marmota marmota marmota (Alpine marmot) (Eukaryotes > Animals > Mammals > Rodents)
Projected from a reference pathway through KEGG orthologs, so not all of it need apply to this organism.
Class: Environmental Information Processing > Signal transduction

AMP-activated protein kinase (AMPK) is a serine threonine kinase that is highly conserved through evolution. AMPK system acts as a sensor of cellular energy status. It is activated by increases in the cellular AMP:ATP ratio caused by metabolic stresses that either interfere with ATP production (eg, deprivation for glucose or oxygen) or that accelerate ATP consumption (eg, muscle contraction). Several upstream kinases, including liver kinase B1 (LKB1), calcium/calmodulin kinase kinase-beta (CaMKK beta), and TGF-beta-activated kinase-1 (TAK-1), can activate AMPK by phosphorylating a threonine residue on its catalytic alpha-subunit. Once activated, AMPK leads to a concomitant inhibition of energy-consuming biosynthetic pathways, such as protein, fatty acid and glycogen synthesis, and activation of ATP-producing catabolic pathways, such as fatty acid oxidation and glycolysis.

## Interactions and regulation (reference wiring, genes placed by orthology)
- beta-D-Fructose 2,6-bisphosphate activates Pfkp/Pfkm/Pfkl.
- beta-D-Fructose 2,6-bisphosphate inhibits Fbp1/Fbp2.
- Hnf4a induces expression of G6pc2/G6pc3/G6pc1 and Pck1/Pck2.
- Lep activates Lepr.
- Map3k7 activates Prkaa1 group (Prkaa1, Prkaa2, Prkab2, Prkab1, Prkag3, Prkag1, Prkag2, 107151439 [PRKAG]) by phosphorylation.
- Prkaa1 group inhibits Elavl1.
- Prkaa1 group activates Pfkfb1 group (Pfkfb1, Pfkfb2, Pfkfb3, Pfkfb4), Eef2k, Ppargc1a, Mlycd and the complex of Tsc1 + Tsc2 by phosphorylation.
- Prkaa1 group inhibits Crtc2, Gys1/Gys2, Lipe, Hmgcr, Acacb, Acaca, Mtor/Rptor/Akt1s1, Tbc1d1 and Cftr by phosphorylation.
- Prkaa1 group indirectly activates Cd36.
- Prkaa1 group indirectly inhibits Srebf1.
- Crtc2 induces expression of Pck1/Pck2 and Ppargc1a.
- Eef2k inhibits Eef2.
- Elavl1 activates Ccnd1 and Ccna2/Ccna1.
- Ppargc1a changes state to Ppargc1a.
- Ppargc1a induces expression of Slc2a4.
- Tbc1d1 inhibits Rab2a group (Rab2a, Rab8a, Rab10, Rab11b, Rab14, 107157599 [RAB10]).
- Rab2a group activates Slc2a4.
- Srebf1 induces expression of Fasn, Acaca and Scd5 group (Scd5, 107149798 [SCD], 107149799 [SCD], 107149800 [SCD], 107149801 [SCD], 107149944 [SCD]).
- The complex of Tsc1 + Tsc2 inhibits Rheb.
- Rheb activates Mtor/Rptor/Akt1s1.
- Mtor/Rptor/Akt1s1 activates Rps6kb1/Rps6kb2 and Pparg.
- Mtor/Rptor/Akt1s1 inhibits Eif4ebp1/107151960 [EIF4EBP1] and Ulk1.
- Creb1 group (Creb1, Creb3, Creb3l1, Creb3l2, Creb3l4, Creb5) binds Crtc2.
- Adipoq activates Adipor1 group (Adipor1, Adipor2, 107136673 [ADIPOR], 107149424 [ADIPOR]).
- Adipor1 group indirectly activates Calcium cation.
- Calcium cation activates Camkk2.
- Camkk2 activates Prkaa1 group by phosphorylation.
- Adra1a indirectly activates Prkaa1 group.
- The complex of Strada/Stradb + Cab39/Cab39l + Stk11 activates Prkaa1 group by phosphorylation.
- NAD+ activates Sirt1.
- Foxo1/Foxo3/107136379 [FOXO1] changes state to Foxo1/Foxo3/107136379 [FOXO1].
- Cidea inhibits Prkaa1 group.
- Malonyl-CoA inhibits Cpt1a/Cpt1b/Cpt1c.
- Igf1 activates Igf1r.
- Igf1r activates Irs1/Irs2/107146610 [IRS3].
- Irs1/Irs2/107146610 [IRS3] activates Pik3cb group (Pik3cb, Pik3ca, Pik3cd, Pik3r1, Pik3r3, Pik3r2).
- Pik3cb group activates Phosphatidylinositol-3,4,5-trisphosphate.
- Phosphatidylinositol-3,4,5-trisphosphate activates Pdpk1.
- Pdpk1 activates Akt1/Akt3/Akt2 by phosphorylation.
- Akt1/Akt3/Akt2 inhibits the complex of Tsc1 + Tsc2.
- Ins activates Insr.
- Insr activates Irs1/Irs2/107146610 [IRS3].

## Genes
- Map3k7 (107153854): mitogen-activated protein kinase kinase kinase 7 isoform X1 [K04427; EC 2.7.11.25]
- Stk11 (107157242): serine/threonine-protein kinase STK11 isoform X2 [K07298; EC 2.7.11.1]
- Cab39 (107138776): calcium-binding protein 39 [K08272]
- Cab39l (107141031): calcium-binding protein 39-like [K08272]
- Strada (107158330): STE20-related kinase adapter protein alpha isoform X1 [K08271]
- Stradb (107138611): STE20-related kinase adapter protein beta isoform X1 [K17532]
- Lep (107144519): leptin [K05424]
- Lepr (107141683): leptin receptor isoform X2 [K05062]
- Camkk2 (107156420): calcium/calmodulin-dependent protein kinase kinase 2 isoform X1 [K07359; EC 2.7.11.17]
- Adra1a (107153902): alpha-1A adrenergic receptor isoform X1 [K04135]
- Adipoq (107154358): adiponectin [K07296]
- Adipor1 (107140684): adiponectin receptor protein 1 isoform X1 [K07297]
- 107136673: LOW QUALITY PROTEIN: adiponectin receptor protein 1-like [K07297]
- Adipor2 (107155011): LOW QUALITY PROTEIN: adiponectin receptor protein 2 [K07297]
- 107149424: adiponectin receptor protein 1-like [K07297]
- Prkaa1 (107146329): 5'-AMP-activated protein kinase catalytic subunit alpha-1 isoform X1 [K07198; EC 2.7.11.31]
- Prkaa2 (107141439): 5'-AMP-activated protein kinase catalytic subunit alpha-2 [K07198; EC 2.7.11.31]
- Prkab2 (107158637): 5'-AMP-activated protein kinase subunit beta-2 isoform X2 [K07199]
- Prkab1 (107158690): 5'-AMP-activated protein kinase subunit beta-1 [K07199]
- Prkag3 (107138705): 5'-AMP-activated protein kinase subunit gamma-3 [K07200]
- Prkag1 (107148597): 5'-AMP-activated protein kinase subunit gamma-1 isoform X1 [K07200]
- Prkag2 (107148919): 5'-AMP-activated protein kinase subunit gamma-2 isoform X1 [K07200]
- 107151439: 5'-AMP-activated protein kinase, regulatory gamma subunit [K07200]
- Pfkfb1 (107159869): 6-phosphofructo-2-kinase/fructose-2, 6-bisphosphatase 1 isoform X2 [K19028; EC 2.7.1.105, 3.1.3.46]
- Pfkfb2 (107140598): 6-phosphofructo-2-kinase/fructose-2, 6-bisphosphatase 2 isoform X1 [K19029; EC 2.7.1.105, 3.1.3.46]
- Pfkfb3 (107150217): 6-phosphofructo-2-kinase/fructose-2, 6-bisphosphatase 3 isoform X2 [K01103; EC 2.7.1.105, 3.1.3.46]
- Pfkfb4 (107143518): 6-phosphofructo-2-kinase/fructose-2, 6-bisphosphatase 4 isoform X1 [K19030; EC 2.7.1.105, 3.1.3.46]
- Fbp1 (107157625): fructose-1,6-bisphosphatase 1 isoform X1 [K03841; EC 3.1.3.11]
- Fbp2 (107157629): fructose-1,6-bisphosphatase isozyme 2 [K03841; EC 3.1.3.11]
- Pfkp (107150196): ATP-dependent 6-phosphofructokinase, platelet type isoform X1 [K00850; EC 2.7.1.11]
- Pfkm (107148581): ATP-dependent 6-phosphofructokinase, muscle type [K00850; EC 2.7.1.11]
- Pfkl (107136169): ATP-dependent 6-phosphofructokinase, liver type [K00850; EC 2.7.1.11]
- Hnf4a (107137779): hepatocyte nuclear factor 4-alpha isoform X1 [K07292]
- G6pc2 (107136902): glucose-6-phosphatase 2 isoform X1 [K01084; EC 3.1.3.9]
- G6pc3 (107150526): glucose-6-phosphatase 3 isoform X1 [K01084; EC 3.1.3.9]
- G6pc1 (107150546): glucose-6-phosphatase catalytic subunit 1 [K01084; EC 3.1.3.9]
- Pck1 (107137458): phosphoenolpyruvate carboxykinase, cytosolic [GTP] isoform X1 [K01596; EC 4.1.1.32]
- Pck2 (107147855): phosphoenolpyruvate carboxykinase [GTP], mitochondrial [K01596; EC 4.1.1.32]
- Crtc2 (107156765): CREB-regulated transcription coactivator 2 isoform X1 [K16333]
- Creb1 (107138645): cyclic AMP-responsive element-binding protein 1 isoform X2 [K05870]
- Creb3 (107147808): cyclic AMP-responsive element-binding protein 3 [K09048]
- Creb3l1 (107135791): cyclic AMP-responsive element-binding protein 3-like protein 1 isoform X3 [K09048]
- Creb3l2 (107149021): cyclic AMP-responsive element-binding protein 3-like protein 2 [K09048]
- Creb3l4 (107156760): cyclic AMP-responsive element-binding protein 3-like protein 4 isoform X1 [K09048]
- Creb5 (107146134): cyclic AMP-responsive element-binding protein 5 isoform X2 [K09047]
- Ppargc1a (107139157): peroxisome proliferator-activated receptor gamma coactivator 1-alpha isoform X3 [K07202]
- Elavl1 (107157361): ELAV-like protein 1 [K13088]
- Ccnd1 (107156886): G1/S-specific cyclin-D1 [K04503]
- Ccna2 (107136738): cyclin-A2 isoform X1 [K06627]
- Ccna1 (107140851): cyclin-A1 [K06627]
- Eef2k (107146856): eukaryotic elongation factor 2 kinase [K08292; EC 2.7.11.20]
- Eef2 (107157280): elongation factor 2 [K03234]
- 107136379: forkhead box protein O1 [K07201]
- Foxo1 (107140789): forkhead box protein O1 [K07201]
- Foxo3 (107154329): forkhead box protein O3 [K09408]
- Sirt1 (107154762): NAD-dependent protein deacetylase sirtuin-1 [K11411; EC 2.3.1.286]
- Slc2a4 (107157976): solute carrier family 2, facilitated glucose transporter member 4 [K07191]
- Gys1 (107151265): glycogen [starch] synthase, muscle [K00693; EC 2.4.1.11]
- Gys2 (107152717): glycogen [starch] synthase, liver isoform X1 [K00693; EC 2.4.1.11]
- Lipe (107151418): hormone-sensitive lipase isoform X2 [K07188; EC 3.1.1.79]
- Hmgcr (107152270): 3-hydroxy-3-methylglutaryl-Coenzyme A reductase isoform X1 [K00021; EC 1.1.1.34]
- Srebf1 (107157159): sterol regulatory element-binding protein 1 isoform X1 [K07197]
- Fasn (107157670): fatty acid synthase isoform X2 [K00665; EC 2.3.1.85]
- Acaca (107150363): acetyl-CoA carboxylase 1 isoform X1 [K11262; EC 6.4.1.2, 6.3.4.14, 2.1.3.15]
- 107149798: acyl-CoA desaturase 1-like [K00507; EC 1.14.19.1]
- 107149799: stearoyl-CoA desaturase isoform X1 [K00507; EC 1.14.19.1]
- 107149800: acyl-CoA desaturase 1 [K00507; EC 1.14.19.1]
- 107149801: acyl-CoA desaturase 1-like [K00507; EC 1.14.19.1]
- Scd5 (107153622): stearoyl-CoA desaturase 5 [K00507; EC 1.14.19.1]
- 107149944: stearoyl-CoA desaturase-like [K00507; EC 1.14.19.1]
- Acacb (107154522): acetyl-CoA carboxylase 2 [K01946; EC 6.4.1.2, 6.3.4.14, 2.1.3.15]
- Mlycd (107151040): malonyl-CoA decarboxylase, mitochondrial [K01578; EC 4.1.1.9]
- Cpt1a (107157031): carnitine O-palmitoyltransferase 1, liver isoform [K08765; EC 2.3.1.21]
- Cpt1b (107160253): carnitine O-palmitoyltransferase 1, muscle isoform [K19523; EC 2.3.1.21]
- Cpt1c (107151236): LOW QUALITY PROTEIN: carnitine O-palmitoyltransferase 1, brain isoform [K19524; EC 2.3.1.21]
- Cidea (107159463): cell death activator CIDE-A isoform X2 [K25893]
- Ppp2ca (107148131): serine/threonine-protein phosphatase 2A catalytic subunit alpha isoform [K04382; EC 3.1.3.16]
- Ppp2cb (107155364): serine/threonine-protein phosphatase 2A catalytic subunit beta isoform [K04382; EC 3.1.3.16]
- 107137806: serine/threonine-protein phosphatase 2A catalytic subunit beta isoform-like [K04382; EC 3.1.3.16]
- Ppp2r1b (107145870): serine/threonine-protein phosphatase 2A 65 kDa regulatory subunit A beta isoform isoform X3 [K03456]
- Ppp2r1a (107159012): serine/threonine-protein phosphatase 2A 65 kDa regulatory subunit A alpha isoform [K03456]
- 107153732: serine/threonine-protein phosphatase 2A regulatory subunit B [K04354]
- Ppp2r2c (107138910): protein phosphatase 2, regulatory subunit B, gamma [K04354]
- Ppp2r2d (107152929): serine/threonine-protein phosphatase 2A 55 kDa regulatory subunit B delta isoform [K04354]
- Ppp2r2a (107153907): serine/threonine-protein phosphatase 2A 55 kDa regulatory subunit B alpha isoform isoform X1 [K04354]
- Ppp2r3c (107147135): serine/threonine-protein phosphatase 2A regulatory subunit B'' subunit gamma [K11583]
- Ppp2r3a (107143155): serine/threonine-protein phosphatase 2A regulatory subunit B'' subunit alpha [K11583]
- Ppp2r5b (107135990): serine/threonine-protein phosphatase 2A 56 kDa regulatory subunit beta isoform isoform X1 [K11584]
- Ppp2r5d (107143927): serine/threonine-protein phosphatase 2A 56 kDa regulatory subunit delta isoform isoform X2 [K11584]
- Ppp2r5c (107150625): serine/threonine-protein phosphatase 2A 56 kDa regulatory subunit gamma isoform isoform X5 [K11584]
- Ppp2r5e (107145931): serine/threonine-protein phosphatase 2A 56 kDa regulatory subunit epsilon isoform isoform X1 [K11584]
- Ppp2r5a (107140569): serine/threonine-protein phosphatase 2A 56 kDa regulatory subunit alpha isoform [K11584]
- Tbc1d1 (107139175): TBC1 domain family member 1 isoform X1 [K18341]
- Rab2a (107142434): ras-related protein Rab-2A [K07877]
- Rab8a (107145041): ras-related protein Rab-8A [K07901]
- Rab10 (107137446): ras-related protein Rab-10 [K07903]
- 107157599: ras-related protein Rab-10-like [K07903]
- Rab11b (107157371): ras-related protein Rab-11B [K07905]
- Rab14 (107152129): ras-related protein Rab-14 [K07881]
- Cftr (107144405): cystic fibrosis transmembrane conductance regulator isoform X1 [K05031; EC 5.6.1.6]
- Cd36 (107144584): platelet glycoprotein 4 [K06259]
- Igf1 (107139962): insulin-like growth factor I isoform X1 [K05459]
- Igf1r (107148359): insulin-like growth factor 1 receptor [K05087; EC 2.7.10.1]
- Ins (107157066): insulin [K04526]
- Insr (107157473): insulin receptor isoform X1 [K04527; EC 2.7.10.1]
- Irs1 (107138750): insulin receptor substrate 1 [K16172]
- Irs2 (107140739): insulin receptor substrate 2 [K07187]
- 107146610: insulin receptor substrate 2-like [K17445]
- Pik3cb (107143149): phosphatidylinositol 4,5-bisphosphate 3-kinase catalytic subunit beta isoform isoform X1 [K00922; EC 2.7.1.153]
- Pik3ca (107149519): phosphatidylinositol 4,5-bisphosphate 3-kinase catalytic subunit alpha isoform [K00922; EC 2.7.1.153]
- Pik3cd (107155522): phosphatidylinositol 4,5-bisphosphate 3-kinase catalytic subunit delta isoform isoform X1 [K00922; EC 2.7.1.153]
- Pik3r1 (107139438): phosphatidylinositol 3-kinase regulatory subunit alpha isoform X2 [K02649]
- Pik3r3 (107141811): phosphatidylinositol 3-kinase regulatory subunit gamma [K02649]
- Pik3r2 (107145061): phosphatidylinositol 3-kinase regulatory subunit beta [K02649]
- Pdpk1 (107146703): 3-phosphoinositide-dependent protein kinase 1 [K06276; EC 2.7.11.1]
- Akt1 (107151082): RAC-alpha serine/threonine-protein kinase isoform X1 [K04456; EC 2.7.11.1]
- Akt3 (107140468): RAC-gamma serine/threonine-protein kinase isoform X2 [K04456; EC 2.7.11.1]
- Akt2 (107151462): RAC-beta serine/threonine-protein kinase isoform X1 [K04456; EC 2.7.11.1]
- Tsc2 (107146721): tuberin isoform X1 [K07207]
- Tsc1 (107151973): hamartin [K07206]
- Rheb (107148921): GTP-binding protein Rheb isoform X2 [K07208]
- Mtor (107155502): serine/threonine-protein kinase mTOR [K07203; EC 2.7.11.1]
- Rptor (107157711): regulatory-associated protein of mTOR isoform X1 [K07204]
- Akt1s1 (107151227): proline-rich AKT1 substrate 1 isoform X1 [K16184]
- Rps6kb1 (107150382): ribosomal protein S6 kinase beta-1 isoform X1 [K04688; EC 2.7.11.1]
- Rps6kb2 (107157003): ribosomal protein S6 kinase beta-2 isoform X1 [K04688; EC 2.7.11.1]
- Eif4ebp1 (107155339): eukaryotic translation initiation factor 4E-binding protein 1 [K07205]
- 107151960: eukaryotic translation initiation factor 4E-binding protein 1-like [K07205]
- Pparg (107150087): peroxisome proliferator-activated receptor gamma isoform X2 [K08530]
- Ulk1 (107159067): serine/threonine-protein kinase ULK1 isoform X1 [K21357; EC 2.7.11.1]

## Compounds on the reference map, across all species
NAD+; ADP; AMP; Pyruvate; Acetyl-CoA; D-Glucose; Acyl-CoA; Calcium cation; Malonyl-CoA; D-Fructose 6-phosphate; Fatty acid; D-Fructose 1,6-bisphosphate; Quercetin; beta-D-Fructose 2,6-bisphosphate; alpha-D-Glucose 6-phosphate; Cl-; Berberine; beta-D-Glucose 6-phosphate; 1-(5'-Phosphoribosyl)-5-amino-4-imidazolecarboxamide; Phosphatidylinositol-3,4,5-trisphosphate; Metformin; Epigallocatechin gallate

## Related pathways
- Glycolysis / Gluconeogenesis; Fatty acid biosynthesis; Starch and sucrose metabolism; Biosynthesis of unsaturated fatty acids; Cell cycle; Autophagy - animal; mTOR signaling pathway; PI3K-Akt signaling pathway; Insulin signaling pathway; Adipocytokine signaling pathway
